FAD biosynthesis in Fusobacterium animalis 11_3_2

Class: Cofactor biosynthesis. Proteins placed by automatic annotation (unreviewed entries).

Sub-pathway: FAD from FMN
Step 1 of 1: FAD synthase (EC 2.7.7.2); riboflavin kinase (EC 2.7.1.26). Genes: HMPREF0401_00833 (F7KZ12)
  FMN + ATP + H(+) = FAD + diphosphate [RHEA:17237]
  riboflavin + ATP = FMN + ADP + H(+) [RHEA:14357]
